EMBL GEMs Nocardiopsis xinjiangensis YIM 90004: Valine, leucine and isoleucine degradation
Organism: Nocardiopsis xinjiangensis YIM 90004
4 reactions and 2 genes.
The model file names no subsystems; reactions are grouped by the subsystem or pathway that their identifiers have in BiGG, VMH, KEGG or MetaCyc, so a group may be only a fragment of its pathway.

1. 2 Methylprop 2 enoyl CoA  2 Methylbut 2 enoyl CoA (ECOAH9ir), EC 4.2.1.17
   H2O + Trans-2-Methylbut-2-enoyl-CoA <=> (S)-3-Hydroxy-2-methylbutyryl-CoA  (cytosol)
   Genes: WP_017611048.1

2. 3 hydroxyacyl CoA dehydrogenase  2 Methylacetoacetyl CoA (HACD9), EC 1.1.1.35
   NAD+ + (S)-3-Hydroxy-2-methylbutyryl-CoA <=> H+ + NADH + 2-Methyl-3-acetoacetyl-CoA  (cytosol)

3. 2-Methylacetyl-CoA thiolase (MACCOAT), EC 2.3.1.9
   CoA + 2-Methyl-3-acetoacetyl-CoA => Acetyl-CoA + Propanoyl-CoA  (cytosol)
   Genes: WP_017611320.1

4. 2-oxoisovalerate dehydrogenase (acylating; 3-methyl-2-oxopentanoate) (OIVD3), EC 1.2.1.25
   (S)-3-Methyl-2-oxopentanoate + CoA + NAD+ => CO2 + NADH + 2-Methylbutanoyl-CoA  (cytosol)